A KEGG organism pathway
Organism: Kluyvera genomosp. 3 (Prokaryotes > Bacteria > Enterobacteria > Kluyvera)
Projected from a reference pathway through KEGG orthologs, so not all of it need apply to this organism.
Only part of this genome's gene assignments is listed here.

Interactions and regulation (reference wiring, genes placed by orthology):
  iscS activates sseA.
  iscS activates tusA.
  tusA activates tusD.
  tusD activates tusC and tusE.
  tusE activates mnmA by binding.
  moaD binds moeB.
  moaD activates moaE.
  GY169_14065 [ynjE] is linked to iscS (relation type not given).
  iscS activates moeB.
  tusB activates tusC.
  iscS activates thiI.
  thiI binds thiF.
  thiS activates thiF.

Genes:
  mnmA (GY169_14420): (GenBank) tRNA 2-thiouridine(34) synthase MnmA [K00566; EC 2.8.1.13]
  sseA (GY169_06045): (GenBank) 3-mercaptopyruvate sulfurtransferase [K01011; EC 2.8.1.1, 2.8.1.2]
  thiF (GY169_22210): (GenBank) thiazole biosynthesis adenylyltransferase ThiF [K03148; EC 2.7.7.73]
  thiI (GY169_18035): (GenBank) tRNA 4-thiouridine(8) synthase ThiI [K03151; EC 2.8.1.4]
  thiS (GY169_22215): sulfur carrier protein [K03154]
  moaE (GY169_16415): (GenBank) molybdopterin synthase catalytic subunit MoaE [K03635; EC 2.8.1.12]
  moaD (GY169_16420): sulfur-carrier protein [K03636]
  moaC (GY169_16425): (GenBank) cyclic pyranopterin monophosphate synthase MoaC [K03637; EC 4.6.1.17]
  moaB (GY169_16430): (GenBank) molybdenum cofactor biosynthesis protein B [K03638; EC 2.7.7.75]
  moaA (GY169_16435): (GenBank) GTP 3',8-cyclase MoaA [K03639; EC 4.1.99.22]
  mog (GY169_20070): (GenBank) molybdopterin adenylyltransferase [K03831; EC 2.7.7.75]
  tusA (GY169_01835): tRNA 2-thiouridine synthesizing protein A [K04085; EC 2.8.1.-]
  iscS (GY169_05995): (GenBank) cysteine desulfurase [K04487; EC 2.8.1.7]
  tusD (GY169_02375): tRNA 2-thiouridine synthesizing protein D [K07235; EC 2.8.1.-]
  tusC (GY169_02380): tRNA 2-thiouridine synthesizing protein C [K07236]
  tusB (GY169_02385): tRNA 2-thiouridine synthesizing protein B [K07237]
  tusE (GY169_15460): tRNA 2-thiouridine synthesizing protein E [K11179; EC 2.8.1.-]
  GY169_14065: sulfurtransferase [K21028; EC 2.8.1.11]
  moeB (GY169_16215): (GenBank) molybdopterin-synthase adenylyltransferase MoeB [K21029; EC 2.7.7.80]

Name of this pathway: Sulfur relay system - Kluyvera genomosp. 3
KEGG pathway kgn04122
Class: Genetic Information Processing > Folding, sorting and degradation
